Organism: Rhodopirellula europaea 6C. Proteins placed by automatic annotation (unreviewed entries).

Member: N-acetylmuramic acid 6-phosphate etherase (EC 4.2.1.126). Genes: murQ (RE6C_04707, M2ABW8)
  N-acetyl-D-muramate 6-phosphate + H2O = N-acetyl-D-glucosamine 6-phosphate + (R)-lactate [RHEA:26410]

Pathway: N-acetylmuramate degradation (amino-sugar metabolism) in Rhodopirellula europaea 6C.
